A KEGG organism pathway
Organism: Rathayibacter tritici (Prokaryotes > Bacteria > Actinomycetota > Rathayibacter)
Projected from a reference pathway through KEGG orthologs, so not all of it need apply to this organism.
Only part of this genome's gene assignments is listed here.

[Reactions]
- L-Selenocysteine => L-Selenocystathionine. O-Phosphorylhomoserine + L-Selenocysteine <=> L-Selenocystathionine + Orthophosphate (R04944, EC 2.5.1.48). Catalysed by cystathionine gamma-synthase: A6122_2264.
- Selenohomocysteine => L-Selenomethionine. Selenohomocysteine + 5-Methyltetrahydropteroyltri-L-glutamate <=> L-Selenomethionine + Tetrahydropteroyltri-L-glutamate (R09365, EC 2.1.1.14). Catalysed by 5-methyltetrahydropteroyltriglutamate--homocysteine methyltransferase: A6122_1007.
- L-Selenomethionine => Selenomethionyl-tRNA(Met). ATP + L-Selenomethionine + tRNA(Met) <=> AMP + Diphosphate + Selenomethionyl-tRNA(Met) (R04773, EC 6.1.1.10). Catalysed by methionyl-tRNA synthetase: A6122_0799.
- L-Selenocysteine => L-Selenocystathionine. O-Succinyl-L-homoserine + L-Selenocysteine <=> L-Selenocystathionine + Succinate (R04946, EC 2.5.1.48). Catalysed by cystathionine gamma-synthase: A6122_2264.
- Selenate => Selenite. Selenite + H2O + Ferricytochrome c <=> Selenate + Ferrocytochrome c (R07229, EC 1.97.1.9). Catalysed by putative selenate reductase molybdopterin-binding subunit: A6122_1514.

The pathway described above: Selenocompound metabolism - Rathayibacter tritici
KEGG pathway rtn00450
Class: Metabolism > Metabolism of other amino acids
